Naphthalene degradation - Tardiphaga robiniae
KEGG pathway trb00626
Organism: Tardiphaga robiniae (Prokaryotes > Bacteria > Alphaproteobacteria > Tardiphaga)
Derived from the reference map by orthology, which does not show that the pathway is active here.
Class: Metabolism > Xenobiotics biodegradation and metabolism

## Reactions
- 1-Hydroxymethylnaphthalene => 1-Naphthaldehyde. 1-Hydroxymethylnaphthalene + NAD+ <=> 1-Naphthaldehyde + NADH + H+ (R06917, EC 1.1.1.1). Catalysed by alcohol dehydrogenase: HB776_05105, HB776_18375; S-(hydroxymethyl)glutathione dehydrogenase / alcohol dehydrogenase: HB776_05385, HB776_03180, HB776_18785; alcohol dehydrogenase, propanol-preferring: HB776_10255, HB776_14840.
- (2-Naphthyl)methanol => 2-Naphthaldehyde. (2-Naphthyl)methanol + NAD+ <=> 2-Naphthaldehyde + NADH + H+ (R06927, EC 1.1.1.1). Catalysed by alcohol dehydrogenase: HB776_05105, HB776_18375; S-(hydroxymethyl)glutathione dehydrogenase / alcohol dehydrogenase: HB776_05385, HB776_03180, HB776_18785; alcohol dehydrogenase, propanol-preferring: HB776_10255, HB776_14840.
